Organism: Olleya aquimaris. Proteins placed by automatic annotation (unreviewed entries).

Sub-pathway: UDP-alpha-D-glucuronate from UDP-alpha-D-glucose
Step 1 of 1: UDP-glucose 6-dehydrogenase (EC 1.1.1.22). Genes: LY08_00182 (A0A327RPP2)
  UDP-alpha-D-glucose + 2 NAD(+) + H2O = UDP-alpha-D-glucuronate + 2 NADH + 3 H(+) [RHEA:23596]

Pathway: UDP-alpha-D-glucuronate biosynthesis (nucleotide-sugar biosynthesis) in Olleya aquimaris.
